A KEGG organism pathway
Organism: Rhododendron vialii (Eukaryotes > Plants > Eudicots > Heath family)
Projected from a reference pathway through KEGG orthologs, so not all of it need apply to this organism.

## Reaction sequence 1
Step 1: D-Mannose => D-Mannose 6-phosphate. ATP + D-Mannose <=> ADP + D-Mannose 6-phosphate (R01326, EC 2.7.1.1). Catalysed by hexokinase: 131298162, 131304012, 131320117, 131325449, 131329813.
Step 2: D-Mannose 6-phosphate <=> D-Mannose 1-phosphate (R01818, EC 5.4.2.8). Catalysed by phosphomannomutase: 131333304.
Step 3: D-Mannose 1-phosphate => GDP-mannose. GTP + D-Mannose 1-phosphate <=> Diphosphate + GDP-mannose (R00885, EC 2.7.7.13). Catalysed by mannose-1-phosphate guanylyltransferase: 131300112, 131304118, 131310933, 131320456.

## Reaction sequence 2
Step 1: GDP-mannose => GDP-4-dehydro-6-deoxy-D-mannose. GDP-mannose <=> GDP-4-dehydro-6-deoxy-D-mannose + H2O (R00888, EC 4.2.1.47). Catalysed by GDPmannose 4,6-dehydratase: 131298387.
Step 2: GDP-4-dehydro-6-deoxy-D-mannose => GDP-L-fucose. GDP-L-fucose + NADP+ <=> GDP-4-dehydro-6-deoxy-D-mannose + NADPH + H+ (R05692, EC 1.1.1.271). Catalysed by GDP-L-fucose synthase: 131325445.

## Further reactions
D-Fructose 6-phosphate <=> D-Mannose 6-phosphate. D-Mannose 6-phosphate <=> D-Fructose 6-phosphate (R00772, EC 5.3.1.8). Catalysed by mannose-6-phosphate isomerase: 131298966, 131304643.
D-Fructose => D-Fructose 6-phosphate. ATP + D-Fructose <=> ADP + D-Fructose 6-phosphate (R00760, EC 2.7.1.1, 2.7.1.4). Catalysed by hexokinase: 131298162, 131304012, 131320117, 131325449, 131329813; fructokinase: 131299932, 131300619, 131316061, 131318968, 131335619.
D-Fructose 6-phosphate => D-Fructose 1,6-bisphosphate. ATP + D-Fructose 6-phosphate <=> ADP + D-Fructose 1,6-bisphosphate (R00756, EC 2.7.1.11). Catalysed by 6-phosphofructokinase 1: 131298246, 131302390, 131316919, 131320108, 131320724, 131333211.
D-Fructose 1,6-bisphosphate => D-Fructose 6-phosphate. D-Fructose 1,6-bisphosphate + H2O <=> D-Fructose 6-phosphate + Orthophosphate (R00762, EC 3.1.3.11). Catalysed by fructose-1,6-bisphosphatase I: 131308551, 131308570, 131308845, 131324807, 131326594.
D-Fructose 6-phosphate <=> D-Fructose 1,6-bisphosphate. Diphosphate + D-Fructose 6-phosphate <=> Orthophosphate + D-Fructose 1,6-bisphosphate (R00764, EC 2.7.1.90). Catalysed by diphosphate-dependent phosphofructokinase: 131315234, 131330720, 131330776.
D-Fructose 1,6-bisphosphate <=> D-Glyceraldehyde 3-phosphate. D-Fructose 1,6-bisphosphate <=> Glycerone phosphate + D-Glyceraldehyde 3-phosphate (R01068, EC 4.1.2.13). Catalysed by fructose-bisphosphate aldolase, class I: 131308004, 131311952, 131311953, 131321903, 131324662.
D-Glyceraldehyde 3-phosphate <=> Glycerone phosphate (R01015, EC 5.3.1.1). Catalysed by triosephosphate isomerase (TIM): 131308033, 131314727, 131320966, 131325095.
beta-D-Fructose 2,6-bisphosphate => D-Fructose 6-phosphate. beta-D-Fructose 2,6-bisphosphate + H2O <=> D-Fructose 6-phosphate + Orthophosphate (R00763, EC 3.1.3.46). Catalysed by 6-phosphofructo-2-kinase / fructose-2,6-biphosphatase 3: 131314294.
D-Fructose 1-phosphate <=> Glycerone phosphate + D-Glyceraldehyde (R02568, EC 4.1.2.13). Catalysed by fructose-bisphosphate aldolase, class I: 131308004, 131311952, 131311953, 131321903, 131324662.
beta-D-Fructose 2,6-bisphosphate => beta-D-Fructose 6-phosphate. beta-D-Fructose 2,6-bisphosphate + H2O <=> beta-D-Fructose 6-phosphate + Orthophosphate (R02731, EC 3.1.3.46). Catalysed by 6-phosphofructo-2-kinase / fructose-2,6-biphosphatase 3: 131314294.
1,4-beta-D-Mannan => D-Mannose. 1,4-beta-D-Mannan + (n-1) H2O <=> n D-Mannose (R01332, EC 3.2.1.78). Catalysed by mannan endo-1,4-beta-mannosidase: 131297916, 131303932, 131304010, 131315888, 131321991, 131323299, 131326172, 131328146, 131329534, 131331003.
ADP-mannose => D-Mannose 1-phosphate. ADP-mannose + H2O <=> AMP + D-Mannose 1-phosphate (R02677, EC 3.6.1.21). Catalysed by ADP-sugar diphosphatase: 131336427.
D-Sorbitol <=> D-Fructose. D-Sorbitol + NAD+ <=> D-Fructose + NADH + H+ (R00875, EC 1.1.1.14). Catalysed by L-iditol 2-dehydrogenase: 131299410, 131299411, 131318983.
alpha-D-Glucose <=> D-Fructose (R00878, EC 5.3.1.5). Catalysed by xylose isomerase: 131333921.

Name of this pathway: Fructose and mannose metabolism - Rhododendron vialii
KEGG pathway rvl00051
Class: Metabolism > Carbohydrate metabolism

## Modules complete in this genome
Ascorbate biosynthesis, plants, fructose-6P => ascorbate (M00114)
GDP-L-Fuc biosynthesis, GDP-Man => GDP-L-Fuc (M01016)
GDP-Man biosynthesis, Man => GDP-Man (M01015)
GDP-Man biosynthesis, Fru-6P => GDP-Man (M01000)
